Organism: Moorena producens 3L. Proteins placed by automatic annotation (unreviewed entries).

Sub-pathway: L-homoserine from L-aspartate
Step 1 of 3: aspartate kinase (EC 2.7.2.4). Genes: LYNGBM3L_03520 (F4XRR0), LYNGBM3L_29060 (F4XTD1)
  L-aspartate + ATP = 4-phospho-L-aspartate + ADP [RHEA:23776]
Step 2 of 3: aspartate-semialdehyde dehydrogenase (EC 1.2.1.11). Genes: asd (LYNGBM3L_32460, F4XTU6)
  L-aspartate 4-semialdehyde + phosphate + NADP(+) = 4-phospho-L-aspartate + NADPH + H(+) [RHEA:24284]
Step 3 of 3: homoserine dehydrogenase (EC 1.1.1.3). Genes: LYNGBM3L_45700 (F4XWY9)
  L-homoserine + NADP(+) = L-aspartate 4-semialdehyde + NADPH + H(+) [RHEA:15761]

Sub-pathway: L-methionine from L-homocysteine (MetH route)
Step 1 of 1: methionine synthase (EC 2.1.1.13). Genes: LYNGBM3L_75820 (F4XRI5)
  (6S)-5-methyl-5,6,7,8-tetrahydrofolate + L-homocysteine = (6S)-5,6,7,8-tetrahydrofolate + L-methionine [RHEA:11172]

Pathway: L-methionine biosynthesis via de novo pathway (amino-acid biosynthesis) in Moorena producens 3L.
